Nitrogen metabolism - Halomonas profundus
KEGG pathway hpro00910
Organism: Halomonas profundus (Prokaryotes > Bacteria > other Gammaproteobacteria > Halomonas)
Genes are placed on KEGG's reference pathway by orthology. The organism may not use every step.
Class: Metabolism > Energy metabolism

The biological process of the nitrogen cycle is a complex interplay among different microorganisms catalyzing different reactions, where nitrogen is found in various oxidation states ranging from +5 in nitrate to -3 in ammonia. The core nitrogen cycle involves four reduction pathways and two oxidation pathways. Nitrogen fixation is the process of reducing atmospheric molecular nitrogen to ammonia, a biologically useful reduced form incorporated into amino acids and other vital compounds. The ability of fixing atmospheric nitrogen by the nitrogenase enzyme complex is present in restricted prokaryotes (diazotrophs). The other reduction pathways are assimilatory nitrate reduction and dissimilatory nitrate reduction both for conversion to ammonia, and denitrification. Denitrification is a respiration in which nitrate or nitrite is reduced as a terminal electron acceptor under low oxygen or anoxic conditions, producing gaseous nitrogen compounds (N2, NO and N2O) to the atmosphere. The two oxidation pathways are nitrification and anaerobic ammonium oxidation (anammox). Nitrification is the oxidation of ammonia (NH3) with oxygen into nitrite followed by the oxidation of nitrite into nitrate. The first step is performed by ammonia-oxidizing microorganisms (e.g., Nitrosomonas and Nitrosococcus) and the second step by nitrite-oxidizing microorganisms (e.g., Nitrobacter). Anammox is a biochemical process of oxidizing ammonium (NH4+) into dinitrogen gas (N2) using nitrite as an electron acceptor. It occurs in the anammoxosome, a membrane bound compartment inside the cytoplasm, of anammox bacteria (e.g., Planctomycetes).

Dissimilatory nitrate reduction, nitrate => ammonia (module M00530, complete in this genome)
(1) Nitrate => Nitrite. Nitrite + Acceptor + H2O <=> Nitrate + Reduced acceptor (R00798, EC 1.7.99.-). Catalysed by nitrate reductase / nitrite oxidoreductase, alpha subunit: LMS44_10935; nitrate reductase / nitrite oxidoreductase, beta subunit: narH (LMS44_10940); nitrate reductase gamma subunit: narI (LMS44_10950). Alternatively: Nitrate + Hydroquinone <=> Nitrite + Quinone + H2O (R09497, EC 1.7.5.1). Catalysed by nitrate reductase / nitrite oxidoreductase, alpha subunit: LMS44_10935; nitrate reductase / nitrite oxidoreductase, beta subunit: narH; nitrate reductase gamma subunit: narI.
(2) Nitrite => Ammonia. Ammonia + 3 NAD+ + 2 H2O <=> Nitrite + 3 NADH + 3 H+ (R00787, EC 1.7.1.15, 1.7.1.4). Catalysed by nitrite reductase (NADH) large subunit: nirB (LMS44_05095); nitrite reductase (NADH) small subunit: nirD (LMS44_05090); nitrite reductase [NAD(P)H] large subunit: LMS44_05100.

Denitrification, nitrate => nitrogen (module M00529, partly present)
(1) Nitrate <=> Nitrite. Reaction R00798 (LMS44_10935, narH, narI), as in step 1 of module M00530.
(2) Nitrite => Nitric oxide. Reaction R00783 or R00785. No gene is listed for this step.
(3) Nitric oxide => Nitrous oxide. 2 Nitric oxide + 2 Ferrocytochrome c + 2 H+ <=> Nitrous oxide + 2 Ferricytochrome c + H2O (R00294, EC 1.7.2.5). Catalysed by nitric oxide reductase subunit B: LMS44_10855.
(4) Nitrous oxide => Nitrogen. Nitrogen + 2 Ferricytochrome c + H2O <=> Nitrous oxide + 2 Ferrocytochrome c + 2 H+ (R02804, EC 1.7.2.4). Catalysed by nitrous-oxide reductase: LMS44_10770.

Further reactions
  Nitrite => Ammonia. Ammonia + 3 NADP+ + 2 H2O <=> Nitrite + 3 NADPH + 3 H+ (R00789, EC 1.7.1.4). Catalysed by nitrite reductase [NAD(P)H] large subunit: LMS44_05100.
  Ammonia => L-Glutamine. ATP + L-Glutamate + Ammonia <=> ADP + Orthophosphate + L-Glutamine (R00253, EC 6.3.1.2). Catalysed by glutamine synthetase: glnA (LMS44_01235), LMS44_20090.
  L-Glutamate <=> Ammonia. L-Glutamate + NAD+ + H2O <=> 2-Oxoglutarate + Ammonia + NADH + H+ (R00243, EC 1.4.1.2). Catalysed by glutamate dehydrogenase: LMS44_06685.
  L-Glutamate <=> Ammonia. L-Glutamate + NADP+ + H2O <=> 2-Oxoglutarate + Ammonia + NADPH + H+ (R00248, EC 1.4.1.13, 1.4.1.4). Catalysed by glutamate dehydrogenase (NADP+): gdhA (LMS44_21120); glutamate synthase (NADPH) large chain: gltB (LMS44_03480); glutamate synthase (NADPH) small chain: LMS44_03485.
  L-Glutamine => L-Glutamate. 2 L-Glutamate + NADP+ <=> L-Glutamine + 2-Oxoglutarate + NADPH + H+ (R00114, EC 1.4.1.13). Catalysed by glutamate synthase (NADPH) large chain: gltB; glutamate synthase (NADPH) small chain: LMS44_03485.
  CO2 => HCO3-. HCO3- + H+ <=> CO2 + H2O (R10092, EC 4.2.1.1). Catalysed by carbonic anhydrase: can (LMS44_11330); carbonic anhydrase: LMS44_09530.
  HCO3- + Cyanate => Carbamate. Cyanate + H+ + HCO3- <=> CO2 + Carbamate (R03546, EC 4.2.1.104). Catalysed by cyanate lyase: cynS (LMS44_06265).
  2-Nitropropane => Nitrite. Ethylnitronate + Oxygen + Reduced FMN <=> Acetaldehyde + Nitrite + FMN + H2O (R00025, EC 1.13.12.16). Catalysed by nitronate monooxygenase: LMS44_11920.
  Nitrile => Ammonia. Nitrile + 2 H2O <=> Carboxylate + Ammonia (R00540, EC 3.5.5.1). Catalysed by nitrilase: LMS44_20930.

Modules complete in this genome
  Dissimilatory nitrate reduction, nitrate => ammonia (M00530)
